Cysteine Metabolism in Sinorhizobium fredii NGR234
Subsystem of EMBL GEMs Sinorhizobium fredii NGR234, a genome-scale metabolic model of Sinorhizobium fredii NGR234. It holds 12 reactions and 22 genes.
The model file names no subsystems; reactions are grouped by the subsystem or pathway that their identifiers have in BiGG, VMH, KEGG or MetaCyc, so a group may be only a fragment of its pathway.

- Cys-Gly + H2O -> L-Cysteine + Glycine in the cytosol. Alanyl aminopeptidase (cys-gly) (EC 3.4.13.18), encoded by YP_002825170.1 or YP_002825334.1 or YP_002825447.1 or YP_002827952.1.
- O-Acetyl-L-serine + Reduced thioredoxin + Thiosulfate <-> Acetate + L-Cysteine + H+ + Sulfite + Oxidized thioredoxin in the cytosol. Cysteine synthase  Thiosulfate (EC 2.5.1.47, 2.5.1.49, 4.2.99.8), encoded by NP_444152.1.
- L-Cysteine + H2O -> Hydrogen sulfide + Ammonium + Pyruvate in the cytosol. Cysteine Desulfhydrase (EC 4.4.1.8), encoded by YP_002825851.1 or YP_002826701.1.
- O-Acetyl-L-serine + Hydrogen sulfide -> Acetate + L-Cysteine + H+ in the cytosol. Cysteine synthase (EC 2.5.1.65), encoded by NP_444152.1 or YP_002825570.1 or YP_002826022.1 or YP_002828159.1.
- O-Acetyl-L-serine + Hydrogen sulfide -> Acetate + L-Cysteine in the cytosol. Cysteine synthase (EC 2.5.1.47, 2.5.1.65), encoded by NP_444152.1.
- ATP + GTP + H2O + Sulfate -> Adenosine 5'-phosphosulfate + GDP + Phosphate + Diphosphate in the cytosol. Sulfate adenyltransferase (EC 2.7.7.4), encoded by YP_002825724.1 or (YP_002823393.1 and YP_002825240.1) or (YP_002825240.1 and YP_002825241.1).
- Adenosine 5'-phosphosulfate + ATP -> ADP + H+ + 3'-Phosphoadenylyl sulfate in the cytosol. Adenylyl-sulfate kinase (EC 2.7.1.25), encoded by YP_002823582.1.
- 3'-Phosphoadenylyl sulfate + Reduced thioredoxin -> 2 H+ + Adenosine 3',5'-bisphosphate + Sulfite + Oxidized thioredoxin in the cytosol. Phosphoadenylyl-sulfate reductase (thioredoxin) (EC 1.8.4.8), encoded by YP_002827865.1.
- H2O + Adenosine 3',5'-bisphosphate -> AMP + Phosphate in the cytosol. 3',5'-bisphosphate nucleotidase (EC 3.1.3.7), encoded by YP_002825908.1 or YP_002827031.1.
- Glutaredoxin (reduced) + 3'-Phosphoadenylyl sulfate -> Glutaredoxin (oxidized) + 2 H+ + Adenosine 3',5'-bisphosphate + Sulfite in the cytosol. Phosphoadenylyl-sulfate reductase (glutaredoxin) (EC 1.8.4.8), encoded by YP_002826147.1.
- Acetyl-CoA + L-Serine <-> O-Acetyl-L-serine + Coenzyme A in the cytosol. Serine O-acetyltransferase (EC 2.3.1.30), encoded by YP_002825536.1 or YP_002825855.1.
- O-Acetyl-L-serine + Thiosulfate -> Acetate + S-Sulfo-L-cysteine in the cytosol. O-acetyl-L-serine sulfhydrylase (EC 2.5.1.47), encoded by NP_444152.1 or NP_444161.1.